Organism: Cucumis sativus
Source: MapMan bin assignment (MapMan store resource 536)

Genes assigned to this bin (2):
- csav3_6g031560
- csav3_1g008390

MapMan bin: RNA processing > RNA export > TREX-2 ribonucleoparticle (RNP) trafficking complex > regulatory component DSS1/Sem1
Identifier: 16.3.3.4
Parent bin: RNA processing > RNA export > TREX-2 ribonucleoparticle (RNP) trafficking complex
